# Nicotinate and nicotinamide metabolism - Vreelandella aquamarina Althf1
KEGG pathway haxi00760
Organism: Vreelandella aquamarina Althf1 (Prokaryotes > Bacteria > other Gammaproteobacteria > Vreelandella)
Derived from the reference map by orthology, which does not show that the pathway is active here.
Class: Metabolism > Metabolism of cofactors and vitamins

## NAD biosynthesis, aspartate => quinolinate => NAD (module M00115, complete in this genome)
(1) L-Aspartate => Iminoaspartate. L-Aspartate + Oxygen <=> Iminoaspartate + Hydrogen peroxide (R00481, EC 1.4.3.16). Catalysed by L-aspartate oxidase: nadB (HAALTHF_45120n).
(2) Iminoaspartate => Quinolinate. Quinolinate + 2 H2O + Orthophosphate <=> Iminoaspartate + Glycerone phosphate (R04292, EC 2.5.1.72). Catalysed by quinolinate synthase: nadA (HAALTHF_19680n).
(3) Quinolinate => Nicotinate D-ribonucleotide. Nicotinate D-ribonucleotide + Diphosphate + CO2 <=> Quinolinate + 5-Phospho-alpha-D-ribose 1-diphosphate (R03348, EC 2.4.2.19). Catalysed by nicotinate-nucleotide pyrophosphorylase (carboxylating): HAALTHF_19810n.
(4) Nicotinate D-ribonucleotide <=> Deamino-NAD+. ATP + Nicotinate D-ribonucleotide <=> Diphosphate + Deamino-NAD+ (R03005, EC 2.7.7.1, 2.7.7.18). Catalysed by nicotinate-nucleotide adenylyltransferase: nadD (HAALTHF_41480n); bifunctional NMN adenylyltransferase/nudix hydrolase: HAALTHF_38290n, HAALTHF_38300n.
(5) Deamino-NAD+ => NAD+. ATP + Deamino-NAD+ + Ammonia <=> AMP + Diphosphate + NAD+ (R00189, EC 6.3.1.5). Catalysed by NAD+ synthase: HAALTHF_17810n.

## Nicotinate degradation, nicotinate => fumarate (module M00622, partly present)
(1) Nicotinate => 6-Hydroxynicotinate. Nicotinate + H2O + 2 Ferricytochrome <=> 6-Hydroxynicotinate + 2 Ferrocytochrome + 2 H+ (R09473, EC 1.17.2.1). Catalysed by nicotinate dehydrogenase subunit A: HAALTHF_14270n.
(2) 6-Hydroxynicotinate => 2,5-Dihydroxypyridine. 6-Hydroxynicotinate + NADH + Oxygen + H+ <=> 2,5-Dihydroxypyridine + NAD+ + CO2 + H2O (R08764, EC 1.14.13.114). Catalysed by 6-hydroxynicotinate 3-monooxygenase: HAALTHF_14260n.
(3) 2,5-Dihydroxypyridine => N-Formylmaleamic acid. 2,5-Dihydroxypyridine + Oxygen <=> N-Formylmaleamic acid (R09125, EC 1.13.11.9). Catalysed by 2,5-dihydroxypyridine 5,6-dioxygenase: HAALTHF_14370n.
(4) N-Formylmaleamic acid => Maleamate. N-Formylmaleamic acid + H2O <=> Maleamate + Formate (R09126, EC 3.5.1.106). Catalysed by N-formylmaleamate deformylase: HAALTHF_14220n.
(5) Maleamate => Maleic acid. Maleic acid + Ammonia <=> Maleamate + H2O (R03540, EC 3.5.1.107). Catalysed by maleamate amidohydrolase: HAALTHF_14180n.
(6) Maleic acid <=> Fumarate (R01087, EC 5.2.1.1). Catalysed by maleate isomerase: HAALTHF_14210n.

## Further reactions
Succinate semialdehyde => Succinate. Succinate semialdehyde + NAD+ + H2O <=> Succinate + NADH + H+ (R00713, EC 1.2.1.16). Catalysed by succinate-semialdehyde dehydrogenase / glutarate-semialdehyde dehydrogenase: HAALTHF_24150n, gabD_2 (HAALTHF_24200n), HAALTHF_39790n.
Succinate semialdehyde => Succinate. Succinate semialdehyde + NADP+ + H2O <=> Succinate + NADPH + H+ (R00714, EC 1.2.1.16, 1.2.1.79). Catalysed by succinate-semialdehyde dehydrogenase / glutarate-semialdehyde dehydrogenase: HAALTHF_24150n, gabD_2, HAALTHF_39790n.
Nicotinate => 6-Hydroxynicotinate. Nicotinate + NADP+ + H2O <=> 6-Hydroxynicotinate + NADPH + H+ (R01720, EC 1.17.1.5). Catalysed by nicotinate dehydrogenase large molybdopterin subunit: HAALTHF_35790n.
Nicotinate D-ribonucleotide => Nicotinate D-ribonucleoside. Nicotinate D-ribonucleotide + H2O <=> Nicotinate D-ribonucleoside + Orthophosphate (R03346, EC 3.1.3.5). Catalysed by 5'/3'-nucleotidase: HAALTHF_22290n.
Nicotinate D-ribonucleoside <=> Nicotinate. Nicotinate D-ribonucleoside + Orthophosphate <=> Nicotinate + alpha-D-Ribose 1-phosphate + H+ (R02295, EC 2.4.2.1). Catalysed by purine-nucleoside phosphorylase: deoD-2 (HAALTHF_49900n).
Deamino-NAD+ => Nicotinate D-ribonucleotide. Deamino-NAD+ + H2O <=> AMP + Nicotinate D-ribonucleotide (R03004, EC 3.6.1.22, 3.6.1.9). Catalysed by NAD+ diphosphatase: HAALTHF_37140n; nucleoside triphosphate diphosphatase: mazG (HAALTHF_33780n).
NAD+ => Nicotinamide D-ribonucleotide. NAD+ + H2O <=> AMP + Nicotinamide D-ribonucleotide (R00103, EC 3.6.1.22, 3.6.1.9). Catalysed by NAD+ diphosphatase: HAALTHF_37140n; nucleoside triphosphate diphosphatase: mazG.
Nicotinamide D-ribonucleotide <=> NAD+. ATP + Nicotinamide D-ribonucleotide <=> Diphosphate + NAD+ (R00137, EC 2.7.7.1, 2.7.7.18). Catalysed by nicotinate-nucleotide adenylyltransferase: nadD; bifunctional NMN adenylyltransferase/nudix hydrolase: HAALTHF_38290n, HAALTHF_38300n.
NAD+ => NADP+. ATP + NAD+ <=> ADP + NADP+ (R00104, EC 2.7.1.23). Catalysed by NAD+ kinase: nadK (HAALTHF_43610n).
NAD+ <=> NADP+. NADPH + NAD+ <=> NADP+ + NADH (R00112, EC 1.6.1.1). Catalysed by NAD(P) transhydrogenase: HAALTHF_40950n, HAALTHF_40970n.
NAD+ => Nicotinamide. NAD+ + Histone N6-acetyl-L-lysine + H2O <=> Nicotinamide + Histone-L-lysine + O-Acetyl-ADP-ribose + H+ (R10633, EC 2.3.1.286). Catalysed by NAD-dependent protein deacetylase/lipoamidase: npdA (HAALTHF_00500n).
NAD+ => Nicotinamide. NAD+ + Protein N6-acetyl-L-lysine + H2O <=> Nicotinamide + Protein lysine + O-Acetyl-ADP-ribose + H+ (R10634, EC 2.3.1.286). Catalysed by NAD-dependent protein deacetylase/lipoamidase: npdA.
NAD+ <=> NADP+. NADPH + NAD+ + H+ <=> NADP+ + NADH + H+ (R13176, EC 7.1.1.1). Catalysed by proton-translocating NAD(P)+ transhydrogenase subunit alpha: HAALTHF_13980n, HAALTHF_14010n; proton-translocating NAD(P)+ transhydrogenase subunit beta: HAALTHF_14030n.
Nicotinamide D-ribonucleotide => Nicotinate D-ribonucleotide. Nicotinamide D-ribonucleotide + H2O <=> Nicotinate D-ribonucleotide + Ammonia (R02322, EC 3.5.1.42). Catalysed by nicotinamide-nucleotide amidase: HAALTHF_53930n.
Nicotinamide D-ribonucleotide => Nicotinamide-beta-riboside. Nicotinamide D-ribonucleotide + H2O <=> Nicotinamide-beta-riboside + Orthophosphate (R02323, EC 3.1.3.5). Catalysed by 5'/3'-nucleotidase: HAALTHF_22290n.
Nicotinamide-beta-riboside <=> Nicotinamide. Nicotinamide-beta-riboside + Orthophosphate <=> Nicotinamide + alpha-D-Ribose 1-phosphate (R02294, EC 2.4.2.1). Catalysed by purine-nucleoside phosphorylase: deoD-2.

## Compounds on the reference map, across all species
NAD+; NADP+; Pyruvate; Succinate; L-Aspartate; Glycerone phosphate; Fumarate; Nicotinamide; Propanoate; Succinate semialdehyde; Nicotinate; 4-Aminobutanoate; Nicotinamide D-ribonucleotide; Nicotine; Deamino-NAD+; 2,3-Dimethylmaleate; 6-Hydroxynicotinate; (S)-6-Hydroxynicotine; 2,5-Dihydroxypyridine; Nicotinate D-ribonucleotide; 6-Hydroxypseudooxynicotine; Maleic acid; Maleamate; Methylitaconate; 1-Methylnicotinamide; 2-Methyleneglutarate; (R)-6-Hydroxynicotine; 2,6-Dihydroxypyridine; Nicotinamide-beta-riboside; 2,3,6-Trihydroxypyridine; (2R,3S)-2,3-Dimethylmalate; Quinolinate; 6-Oxo-1,4,5,6-tetrahydronicotinate; Nicotinurate; Iminoaspartate; Nicotinate D-ribonucleoside; N1-Methyl-2-pyridone-5-carboxamide; N1-Methyl-4-pyridone-5-carboxamide; 1-Methylpyrrolinium; 2,6-Dihydroxynicotinate; 2,6-Dihydroxypseudooxynicotine; 4-Methylaminobutyrate; 2,6-Dihydroxy-N-methylmyosmine; Blue pigment; 2-Formylglutarate; (R)-Nicotine; (S)-2-(Hydroxymethyl)glutarate; N-Formylmaleamic acid; 4-Oxo-1-(3-pyridyl)-1-butanone; 3-Succinoylpyridine; 6-Hydroxy-3-succinoylpyridine; Pseudooxynicotine; 3,3'-Bipyridine-2,2',5,5',6,6'-hexol; 5-(N-Methyl-4,5-dihydro-1H-pyrrol-2-yl)pyridin-2-ol; N-Methylmyosmine

## Modules complete in this genome
NAD biosynthesis, aspartate => quinolinate => NAD (M00115)

## Related pathways
Citrate cycle (TCA cycle); Alanine, aspartate and glutamate metabolism; Tryptophan metabolism; Pyruvate metabolism; C5-Branched dibasic acid metabolism
